One subsystem of Gut microbiome atlas model msp_1163, a genome-scale metabolic model of unclassified Ruminococcaceae (metagenomic species pangenome msp_1163): 7 reactions.
The model file names no subsystems; reactions are grouped by the subsystem or pathway that their identifiers have in BiGG, VMH, KEGG or MetaCyc, so a group may be only a fragment of its pathway.

- ATP + 5-Fluorouridine <-> ADP + 5-Fluorouridine monophosphate in the cytosol. ATP:5-fluorouridine 5'-phosphotransferase (EC 2.7.1.48), no gene assigned.
- PRPP + Mercaptopurine <-> PPi + 6-Thioinosine 5'-monophosphate in the cytosol. 6-thioinosine 5'-monophosphate:diphosphate (EC 2.4.2.8), no gene assigned.
- H2O + NAD + 6-Thioinosine 5'-monophosphate <-> NADH + H+ + 6-Thioxanthine 5'-monophosphate in the cytosol. 6-thioinosine 5'-monophosphate:NAD+ oxidoreductase (EC 1.1.1.205), no gene assigned.
- PRPP + 6-Methylmercaptopurine -> PPi + 6-Methylthioinosine-5'-monophosphate in the cytosol. 6-methylthiopurine 5'-monophosphate ribonucleotide:diphosphate (EC 2.4.2.8), no gene assigned.
- PRPP + Thioguanine <-> PPi + 6-Thioguanosine monophosphate in the cytosol. 6-thioguanosine monophosphate:diphosphate (EC 2.4.2.8), no gene assigned.
- PPi + AMP + L-Glutamate + H+ + 6-Thioguanosine monophosphate -> H2O + ATP + L-Glutamine + 6-Thioxanthine 5'-monophosphate in the cytosol. 6-thioxanthine 5'-monophosphate:L-glutamine amido-ligase (EC 6.3.5.2), no gene assigned.
- H2O + SN-38G -> Glucuronate + SN-38 in the cytosol. SN38 glucuronide glucuronosohydrolase (EC 3.2.1.31), no gene assigned.

Subsystem: Drug metabolism - other enzymes